# Arginine biosynthesis - Streptococcus pseudopneumoniae
KEGG pathway std00220
Organism: Streptococcus pseudopneumoniae (Prokaryotes > Bacteria > Bacilli > Streptococcus)
Genes are placed on KEGG's reference pathway by orthology. The organism may not use every step.
Class: Metabolism > Amino acid metabolism

Ornithine-ammonia cycle (module M00978, partly present)
1) Ammonia => L-Glutamine. ATP + L-Glutamate + Ammonia <=> ADP + Orthophosphate + L-Glutamine (R00253, EC 6.3.1.2). Catalysed by glutamine synthetase: SPPN_02950.
2) L-Glutamine => Carbamoyl phosphate. 2 ATP + L-Glutamine + HCO3- + H2O <=> 2 ADP + Orthophosphate + L-Glutamate + Carbamoyl phosphate (R00575, EC 6.3.5.5). Catalysed by carbamoyl-phosphate synthase large subunit: carB (SPPN_06335); carbamoyl-phosphate synthase small subunit: SPPN_06340.
3) Carbamoyl phosphate => L-Citrulline. Reaction R01398. No gene is listed for this step.
4) L-Citrulline => N-(L-Arginino)succinate. ATP + L-Citrulline + L-Aspartate <=> AMP + Diphosphate + N-(L-Arginino)succinate (R01954, EC 6.3.4.5). Catalysed by argininosuccinate synthase: SPPN_01120.
5) N-(L-Arginino)succinate => L-Arginine. N-(L-Arginino)succinate <=> Fumarate + L-Arginine (R01086, EC 4.3.2.1). Catalysed by argininosuccinate lyase: SPPN_01125.
6) L-Arginine => CO2 + Ammonia. Reaction R13308. No gene is listed for this step.

Further reactions
L-Glutamate <=> Ammonia. L-Glutamate + NADP+ + H2O <=> 2-Oxoglutarate + Ammonia + NADPH + H+ (R00248, EC 1.4.1.4). Catalysed by glutamate dehydrogenase (NADP+): SPPN_06665.
L-Glutamine => Ammonia. L-Glutamine + H2O <=> L-Glutamate + Ammonia (R00256, EC 6.3.5.5). Catalysed by carbamoyl-phosphate synthase large subunit: carB; carbamoyl-phosphate synthase small subunit: SPPN_06340.
2-Oxoglutarate => L-Glutamate. L-Alanine + 2-Oxoglutarate <=> Pyruvate + L-Glutamate (R00258, EC 2.6.1.2). Catalysed by alanine-synthesizing transaminase: SPPN_10240.
